Target: ARRDC1
Organism: Homo sapiens
Evidence: text mining, prediction, high-throughput screens or automatic expansion of pathway diagrams; not curated as such by hand
Identifier: Q8N5I2
Protein name: Arrestin domain-containing protein 1

Text-mined or predicted regulation:
Transcription factors without a cited paper, each regulates transcription of ARRDC1: CEBPA [ARACNe-GTEx, PAZAR, DoRothEA confidence D]; CTCF, E2F4, EGR1, FOXA1, GATA3, HNF4A, STAT1, TFAP2C [PAZAR, DoRothEA confidence D]; ELF5, MYNN, NR2C2 [ReMap, DoRothEA confidence D]; EP300 [ENCODE-distal]; NR3C1 [ENCODE-proximal]